Pathway: Glyoxylate and dicarboxylate metabolism - Solanum dulcamara (climbing nightshade)
KEGG pathway sdul00630
Organism: Solanum dulcamara (climbing nightshade) (Eukaryotes > Plants > Eudicots > Nightshade family)
The steps and any description are KEGG's general ones. This genome's genes are matched to them by orthology.
Class: Metabolism > Carbohydrate metabolism

Photorespiration (module M00532, complete in this genome)
1. D-Ribulose 1,5-bisphosphate => 2-Phosphoglycolate + 3-Phospho-D-glycerate. D-Ribulose 1,5-bisphosphate + Oxygen <=> 3-Phospho-D-glycerate + 2-Phosphoglycolate (R03140, EC 4.1.1.39). Catalysed by ribulose-bisphosphate carboxylase large chain: rbcL (33910555), 129882463; ribulose-bisphosphate carboxylase small chain: 129891173, 129891174, 129894222, 129873275, 129874037.
2. 2-Phosphoglycolate => Glycolate. 2-Phosphoglycolate + H2O <=> Glycolate + Orthophosphate (R01334, EC 3.1.3.18). Catalysed by phosphoglycolate phosphatase: 129898912, 129871158.
3. Glycolate + Oxygen <=> Glyoxylate + Hydrogen peroxide (R00475, EC 1.1.3.15). Catalysed by (S)-2-hydroxy-acid oxidase: 129889032, 129889033, 129891142, 129893827, 129893857, 129876028.
4. Hydrogen peroxide => Oxygen. 2 Hydrogen peroxide <=> Oxygen + 2 H2O (R00009, EC 1.11.1.6). Catalysed by catalase: 129902081, 129871946, 129881620.
5. From the product of step 3: Glyoxylate + L-Glutamate => 2-Oxoglutarate + Glycine. Glycine + 2-Oxoglutarate <=> Glyoxylate + L-Glutamate (R00372, EC 2.6.1.4, 2.6.1.44). Catalysed by alanine-glyoxylate transaminase / serine-glyoxylate transaminase / serine-pyruvate transaminase: 129884201; glutamate--glyoxylate aminotransferase: 129885220, 129880380.
* Alternative to step 5: Glyoxylate => Glycine. L-Alanine + Glyoxylate <=> Pyruvate + Glycine (R00369, EC 2.6.1.44). Catalysed by alanine-glyoxylate transaminase / serine-glyoxylate transaminase / serine-pyruvate transaminase: 129884201; glutamate--glyoxylate aminotransferase: 129885220, 129880380.
6. Glycine => L-Serine. 5,10-Methylenetetrahydrofolate + Glycine + H2O <=> Tetrahydrofolate + L-Serine (R00945, EC 2.1.2.1). Catalysed by glycine hydroxymethyltransferase: 129885852, 129903162, 129880964, 129872233, 129882013, 129872999, 129883065.
7. L-Serine + Glyoxylate <=> Hydroxypyruvate + Glycine (R00588, EC 2.6.1.45). Catalysed by alanine-glyoxylate transaminase / serine-glyoxylate transaminase / serine-pyruvate transaminase: 129884201.
8. Hydroxypyruvate => D-Glycerate. D-Glycerate + NAD+ <=> Hydroxypyruvate + NADH + H+ (R01388, EC 1.1.1.29, 1.1.1.81). Catalysed by glycerate dehydrogenase: 129885308; glyoxylate/hydroxypyruvate reductase: 129886611, 129886612, 129889953. Alternatively: D-Glycerate + NADP+ <=> Hydroxypyruvate + NADPH + H+ (R01392, EC 1.1.1.79, 1.1.1.81). Catalysed by glyoxylate/hydroxypyruvate reductase: 129886611, 129886612, 129889953; glyoxylate/succinic semialdehyde reductase: 129882565, 129896257.
9. D-Glycerate => 3-Phospho-D-glycerate. ATP + D-Glycerate <=> ADP + 3-Phospho-D-glycerate (R01514, EC 2.7.1.31). Catalysed by D-glycerate 3-kinase: 129895388.
10. From the product of step 7: Glycine => Ammonia. Glycine + Tetrahydrofolate + NAD+ <=> 5,10-Methylenetetrahydrofolate + Ammonia + CO2 + NADH + H+ (R01221, EC 1.4.1.27). Catalysed by glycine cleavage system P protein (glycine dehydrogenase): 129889241; dihydrolipoyl dehydrogenase: 129886097, 129880918, 129880934, 129883518; glycine cleavage system T protein (aminomethyltransferase): 129872807; glycine cleavage system H protein: 129898896, 129888757, 129874742.

Glyoxylate cycle (module M00012, complete in this genome)
1. Acetyl-CoA + Oxaloacetate <=> Citrate. Citrate + CoA <=> Acetyl-CoA + H2O + Oxaloacetate (R00351, EC 2.3.3.1). Catalysed by citrate synthase: 129886896, 129870297, 129893225.
2. Citrate <=> cis-Aconitate. Citrate <=> cis-Aconitate + H2O (R01325, EC 4.2.1.3). Catalysed by aconitate hydratase: 129870042, 129891720, 129891762.
3. cis-Aconitate <=> Isocitrate. Isocitrate <=> cis-Aconitate + H2O (R01900, EC 4.2.1.3). Catalysed by aconitate hydratase: 129870042, 129891720, 129891762.
4. Isocitrate => Glyoxylate. Isocitrate <=> Succinate + Glyoxylate (R00479, EC 4.1.3.1). Catalysed by isocitrate/methylisocitrate lyase: 129892179.
5. Acetyl-CoA + Glyoxylate <=> (S)-Malate. (S)-Malate + CoA <=> Acetyl-CoA + H2O + Glyoxylate (R00472, EC 2.3.3.9). Catalysed by malate synthase: 129896264, 129896265.
6. (S)-Malate <=> Oxaloacetate. (S)-Malate + NAD+ <=> Oxaloacetate + NADH + H+ (R00342, EC 1.1.1.37). Catalysed by malate dehydrogenase: 129883139, 129884785; malate dehydrogenase: 129885677, 129892169, 129870655, 129893101, 129873375, 129883212, 129896303.

Further reactions
* Acetyl-CoA => Acetoacetyl-CoA. 2 Acetyl-CoA <=> CoA + Acetoacetyl-CoA (R00238, EC 2.3.1.9). Catalysed by acetyl-CoA C-acetyltransferase: 129892212, 129880626, 129871302.
* Formate <=> CO2. Formate + NAD+ <=> H+ + CO2 + NADH (R00519, EC 1.17.1.9). Catalysed by formate dehydrogenase: 129873177.
* Oxalate => Oxalyl-CoA. ATP + Oxalate + CoA <=> AMP + Diphosphate + Oxalyl-CoA (R01558, EC 6.2.1.8). Catalysed by oxalate---CoA ligase: 129899309, 129895131.
* Glycolate <=> Glyoxylate. Glycolate + NADP+ <=> Glyoxylate + NADPH + H+ (R00465, EC 1.1.1.79). Catalysed by glyoxylate/hydroxypyruvate reductase: 129886611, 129886612, 129889953; glyoxylate/succinic semialdehyde reductase: 129882565, 129896257.
* Glycolate <=> Glyoxylate. Glycolate + NAD+ <=> Glyoxylate + NADH + H+ (R00717, EC 1.1.1.29). Catalysed by glycerate dehydrogenase: 129885308.
* L-Glutamate => L-Glutamine. ATP + L-Glutamate + Ammonia <=> ADP + Orthophosphate + L-Glutamine (R00253, EC 6.3.1.2). Catalysed by glutamine synthetase: 129887186, 129877279, 129871400, 129893685, 129896733.
* L-Glutamine + 2-Oxoglutarate => L-Glutamate. 2 L-Glutamate + 2 Oxidized ferredoxin <=> L-Glutamine + 2-Oxoglutarate + 2 Reduced ferredoxin + 2 H+ (R00021, EC 1.4.7.1). Catalysed by glutamate synthase (ferredoxin): 129871530.
* Acetate => Acetyl-CoA. ATP + Acetate + CoA <=> AMP + Diphosphate + Acetyl-CoA (R00235, EC 6.2.1.1). Catalysed by acetyl-CoA synthetase: 129887976, 129891179; acetate/butyrate---CoA ligase: 129887350, 129883654.
* N-Formylderivatives => Formate. Formamide + H2O <=> Formate + Ammonia (R00524, EC 3.5.1.49). Catalysed by formamidase: 129875096.
* N-Formylderivatives => Formate. 10-Formyltetrahydrofolate + H2O <=> Formate + Tetrahydrofolate (R00944, EC 3.5.1.10). Catalysed by formyltetrahydrofolate deformylase: 129899011, 129889840.

Modules complete in this genome
* Glyoxylate cycle (M00012)
* Glycine cleavage system (M00621)
* Photorespiration (M00532)
